Organism: Zoysia japonica ssp. nagirizaki
Source: MapMan bin assignment (PLAZA 5.0)

Genes assigned to this bin (2):
- Zjn_sc00020.1.g04680.1.sm.mk
- Zjn_sc00001.1.g12370.1.sm.mk

MapMan bin: Cell wall organisation > sporopollenin > biosynthesis > hydroxyalkyl alpha-pyrone synthase
Identifier: 21.8.1.5
Parent bin: Cell wall organisation > sporopollenin > biosynthesis
